One subsystem of Path2Models BMID000000142200, a genome-scale metabolic model of Amphimedon queenslandica: 3 reactions and 1 gene.
The model assigns no subsystems; reactions are grouped by the KEGG pathway of their KEGG reaction, so a group may be only a fragment of its pathway. Arrows are two-way because the pipeline did not curate directions.

reaction | equation | compartment | EC | gene rule | PMID
Donor:hydrogen-peroxide oxidoreductase | 4-hydroxycinnamyl alcohol <-> p-hydroxyphenyl lignin | intracellular | 1.11.1.21, 1.11.1.7 | LOC100631830 | -
Donor:hydrogen-peroxide oxidoreductase | coniferol <-> guaiacyl lignin | intracellular | 1.11.1.21, 1.11.1.7 | LOC100631830 | -
Donor:hydrogen-peroxide oxidoreductase | sinapyl alcohol <-> syringal lignin | intracellular | 1.11.1.21, 1.11.1.7 | LOC100631830 | -

Subsystem: Phenylpropanoid biosynthesis